MapMan bin: Protein homeostasis > ubiquitin-proteasome system > 26S proteasome > 20S core particle > alpha-type components > component alpha type-2
Species: Zoysia japonica ssp. nagirizaki
Database: MapMan bin assignment (PLAZA 5.0)
Identifier: 19.2.5.1.1.2
Parent bin: Protein homeostasis > ubiquitin-proteasome system > 26S proteasome > 20S core particle > alpha-type components

Genes assigned to this bin (2):
- Zjn_sc00007.1.g11470.1.sm.mkhc
- Zjn_sc00022.1.g07940.1.sm.mkhc
